FMN biosynthesis in Acinetobacter boissieri

Class: Cofactor biosynthesis. Proteins placed by automatic annotation (unreviewed entries).

Sub-pathway: FMN from riboflavin (ATP route)
Step 1 of 1: riboflavin kinase (EC 2.7.1.26); FAD synthase (EC 2.7.7.2). Genes: SAMN05421733_11175 (A0A1G6JKB1)
  riboflavin + ATP = FMN + ADP + H(+) [RHEA:14357]
  FMN + ATP + H(+) = FAD + diphosphate [RHEA:17237]
